Steroid degradation - Mycobacterium malmoense
KEGG pathway mmam00984
Organism: Mycobacterium malmoense (Prokaryotes > Bacteria > Actinomycetota > Mycobacterium)
Projected from a reference pathway through KEGG orthologs, so not all of it need apply to this organism.
Class: Metabolism > Xenobiotics biodegradation and metabolism

Reactions
* Cholesterol => Cholest-4-en-3-one. Cholesterol + Oxygen <=> Cholest-4-en-3-one + Hydrogen peroxide (R01459, EC 1.1.3.6). Catalysed by cholesterol oxidase: K3U93_02105, K3U93_04880.
* Cholest-4-en-3-one => Delta4-Dafachronic acid. Cholest-4-en-3-one + 6 Reduced ferredoxin + 6 H+ + 3 Oxygen <=> Delta4-Dafachronic acid + 6 Oxidized ferredoxin + 4 H2O (R11357, EC 1.14.15.29). Catalysed by cholest-4-en-3-one 26-monooxygenase: K3U93_15220, K3U93_15265, K3U93_22525, K3U93_24190, K3U93_12860.
* Androstenedione => Androsta-1,4-diene-3,17-dione. Androstenedione + Acceptor <=> Androsta-1,4-diene-3,17-dione + Reduced acceptor (R09884, EC 1.3.99.4). Catalysed by 3-oxosteroid 1-dehydrogenase: K3U93_21205, K3U93_22485, K3U93_11770, K3U93_12050.
* Androsta-1,4-diene-3,17-dione => 9alpha-Hydroxyandrosta-1,4-diene-3,17-dione. Androsta-1,4-diene-3,17-dione + 2 Reduced ferredoxin + 2 H+ + Oxygen <=> 9alpha-Hydroxyandrosta-1,4-diene-3,17-dione + 2 Oxidized ferredoxin + H2O (R09860, EC 1.14.15.30). Catalysed by 3-ketosteroid 9alpha-monooxygenase subunit A: K3U93_22435, K3U93_08570, K3U93_11775; 3-ketosteroid 9alpha-monooxygenase subunit B: K3U93_22700.
* 3-Hydroxy-9,10-secoandrosta-1,3,5(10)-triene-9,17-dione => 3,4-Dihydroxy-9,10-secoandrosta-1,3,5(10)-triene-9,17-dione. 3-Hydroxy-9,10-secoandrosta-1,3,5(10)-triene-9,17-dione + Reduced FMN + Oxygen <=> 3,4-Dihydroxy-9,10-secoandrosta-1,3,5(10)-triene-9,17-dione + FMN + H2O (R09819, EC 1.14.14.12). Catalysed by 3-hydroxy-9,10-secoandrosta-1,3,5(10)-triene-9,17-dione monooxygenase: K3U93_22695, K3U93_11800; 3-hydroxy-9,10-secoandrosta-1,3,5(10)-triene-9,17-dione monooxygenase reductase component: K3U93_22680.
* 3,4-Dihydroxy-9,10-secoandrosta-1,3,5(10)-triene-9,17-dione => 3-Hydroxy-5,9,17-trioxo-4,5:9,10-disecoandrosta-1(10),2-dien-4-oate. 3,4-Dihydroxy-9,10-secoandrosta-1,3,5(10)-triene-9,17-dione + Oxygen <=> 3-Hydroxy-5,9,17-trioxo-4,5:9,10-disecoandrosta-1(10),2-dien-4-oate (R04597, EC 1.13.11.25). Catalysed by 3,4-dihydroxy-9,10-secoandrosta-1,3,5(10)-triene-9,17-dione 4,5-dioxygenase: K3U93_22685, bphC (K3U93_11795).
* 3-Hydroxy-5,9,17-trioxo-4,5:9,10-disecoandrosta-1(10),2-dien-4-oate => 3-[(3aS,4S,7aS)-7a-Methyl-1,5-dioxo-octahydro-1H-inden-4-yl]propanoate. 3-Hydroxy-5,9,17-trioxo-4,5:9,10-disecoandrosta-1(10),2-dien-4-oate + H2O <=> 3-[(3aS,4S,7aS)-7a-Methyl-1,5-dioxo-octahydro-1H-inden-4-yl]propanoate + (2Z,4Z)-2-Hydroxyhexa-2,4-dienoate (R09883, EC 3.7.1.17). Catalysed by 4,5:9,10-diseco-3-hydroxy-5,9,17-trioxoandrosta-1(10),2-diene-4-oate hydrolase: K3U93_22690.
* 3-[(3aS,4S,7aS)-7a-Methyl-1,5-dioxo-octahydro-1H-inden-4-yl]propanoate => 3-[(3aS,4S,7aS)-7a-Methyl-1,5-dioxo-octahydro-1H-inden-4-yl]propanoyl-CoA. ATP + 3-[(3aS,4S,7aS)-7a-Methyl-1,5-dioxo-octahydro-1H-inden-4-yl]propanoate + CoA <=> AMP + Diphosphate + 3-[(3aS,4S,7aS)-7a-Methyl-1,5-dioxo-octahydro-1H-inden-4-yl]propanoyl-CoA (R10769, EC 6.2.1.41). Catalysed by HIP---CoA ligase: fadD3 (K3U93_22640), K3U93_03775.
* Cholest-4-en-3-one => (25R)-3-Oxocholest-4-en-26-oate. Cholest-4-en-3-one + 6 Reduced [2Fe-2S] ferredoxin + 3 Oxygen <=> (25R)-3-Oxocholest-4-en-26-oate + 6 Oxidized [2Fe-2S] ferredoxin + 4 H2O (R11361, EC 1.14.15.28). Catalysed by cholest-4-en-3-one 26-monooxygenase: K3U93_22385.
* Cholesterol => Cholest-4-en-3-one. Cholesterol + NAD+ <=> Cholest-4-en-3-one + NADH + H+ (R09920, EC 1.1.1.145, 5.3.3.1). Catalysed by 3beta-hydroxy-Delta5-steroid dehydrogenase / steroid Delta-isomerase: K3U93_19010.
* 5alpha-Androstane-3,17-dione => Androstenedione. 5alpha-Androstane-3,17-dione + Acceptor <=> Androstenedione + Reduced acceptor (R01834, EC 1.3.99.5). Catalysed by 3-oxo-5alpha-steroid 4-dehydrogenase: K3U93_11790, K3U93_12395.
* 5-Androstene-3,17-dione <=> Androstenedione (R09955, EC 5.3.3.1). Catalysed by steroid Delta-isomerase: K3U93_17680, K3U93_22060, K3U93_22415.
